D-alanine biosynthesis in Amphritea balenae

Class: Amino-acid biosynthesis. Proteins placed by automatic annotation (unreviewed entries).

Sub-pathway: D-alanine from L-alanine
Step 1 of 1: alanine racemase (EC 5.1.1.1). Genes: alr (EHS89_02285, A0A3P1SW42)
  L-alanine = D-alanine [RHEA:20249]
